Polypeptide chain elongation in Tenacibaculum todarodis

Class: Protein biosynthesis. Proteins placed by automatic annotation (unreviewed entries).

Other members. Genes: efp (LPB136_03315, A0A1L3JH55)
